Organism: Mesotoga infera. Proteins placed by automatic annotation (unreviewed entries).

Member: tRNA uracil 4-sulfurtransferase (EC 2.8.1.4). Genes: thiI (MESINF_1834, A0A7Z7PPD1)
  [ThiI sulfur-carrier protein]-S-sulfanyl-L-cysteine + a uridine in tRNA + 2 reduced [2Fe-2S]-[ferredoxin] + ATP + H(+) = [ThiI sulfur-carrier protein]-L-cysteine + a 4-thiouridine in tRNA + 2 oxidized [2Fe-2S]-[ferredoxin] + AMP + diphosphate [RHEA:24176]
  [ThiS sulfur-carrier protein]-C-terminal Gly-Gly-AMP + S-sulfanyl-L-cysteinyl-[cysteine desulfurase] + AH2 = [ThiS sulfur-carrier protein]-C-terminal-Gly-aminoethanethioate + L-cysteinyl-[cysteine desulfurase] + A + AMP + 2 H(+) [RHEA:43340]

Pathway: thiamine diphosphate biosynthesis (cofactor biosynthesis) in Mesotoga infera.
